A KEGG organism pathway
Organism: Echinops telfairi (small Madagascar hedgehog) (Eukaryotes > Animals > Mammals > other Eutheria)
Projected from a reference pathway through KEGG orthologs, so not all of it need apply to this organism.

Interactions and regulation (reference wiring, genes placed by orthology)
Key: -> activation, -| inhibition, => induced expression, =| repressed expression, --- binding, -+- dissociation, ..> indirect effect, -/- lost interaction, ... state change.
Cholic acid/Chenodeoxycholate/Taurocholate --- NR1H4
NR1H4 --- RXRA
NR1H4 => NR0B2; ABCB11; ABCC2
NR0B2 =| 101638011 [CYP7A1]; SLCO1A2/101658515 [SLCO1B]; SLC10A1
NR1H4 => ABCB4; the complex of SLC51A + SLC51B
SCTR -> 101654894 [GNAS]/101650626 [GNAS]
101654894 [GNAS]/101650626 [GNAS] -> ADCY1 group (ADCY1, ADCY2, ADCY3, ADCY4, ADCY5, ADCY6, ADCY7, ADCY8, ADCY9)
ADCY1 group -> 3',5'-Cyclic AMP
3',5'-Cyclic AMP -> PRKACB/PRKACA
PRKACB/PRKACA -> CFTR

Genes
EPHX1 (101652159): epoxide hydrolase 1 [K01253; EC 3.3.2.9]
SLCO1A2 (101648807): solute carrier organic anion transporter family member 1A2 isoform X1 [K03460]
101658515: solute carrier organic anion transporter family member 1B1 [K05043]
SLC10A1 (101643565): sodium/bile acid cotransporter [K14341]
SLC22A7 (101652636): solute carrier family 22 member 7 isoform X2 [K08204]
SLC22A8 (101642500): solute carrier family 22 member 8 [K08205]
101641191: solute carrier family 22 member 1 [K08198]
HMGCR (101646675): 3-hydroxy-3-methylglutaryl-Coenzyme A reductase isoform X1 [K00021; EC 1.1.1.34]
SCARB1 (101651490): scavenger receptor class B member 1 isoform X1 [K13885]
LDLR (101646129): low-density lipoprotein receptor [K12473]
NCEH1 (101645303): neutral cholesterol ester hydrolase 1 isoform X1 [K14349; EC 3.1.1.-]
101638011: cytochrome P450 7A1 [K00489; EC 1.14.14.23]
NR1H4 (101648637): bile acid receptor isoform X1 [K08537]
RXRA (101655182): retinoic acid receptor RXR-alpha [K08524]
NR0B2 (101650231): nuclear receptor subfamily 0 group B member 2 [K08563]
UGT1A6 (101659915): UDP-glucuronosyltransferase 1-6 [K00699; EC 2.4.1.17]
101658648: LOW QUALITY PROTEIN: UDP-glucuronosyltransferase 1-6-like [K00699; EC 2.4.1.17]
101660444: LOW QUALITY PROTEIN: UDP-glucuronosyltransferase 1A8-like [K00699; EC 2.4.1.17]
101656163: UDP-glucuronosyltransferase 2B17-like [K00699; EC 2.4.1.17]
101656782: UDP-glucuronosyltransferase 2A2 isoform X2 [K00699; EC 2.4.1.17]
101638897: UDP-glucuronosyltransferase 2B17-like [K00699; EC 2.4.1.17]
105979774: sulfotransferase 2A1-like [K11822; EC 2.8.2.14]
105979776: sulfotransferase 2A1 isoform X1 [K11822; EC 2.8.2.14]
SLC27A5 (101643777): bile acyl-CoA synthetase [K08748; EC 6.2.1.7]
101654639: bile acid-CoA:amino acid N-acyltransferase [K00659; EC 2.3.1.65, 3.1.2.27, 3.1.2.2]
101654956: acyl-coenzyme A amino acid N-acyltransferase 2-like isoform X1 [K00659; EC 2.3.1.65, 3.1.2.27, 3.1.2.2]
AQP9 (101638801): aquaporin-9 isoform X1 [K09877]
AQP8 (101651275): aquaporin-8 isoform X1 [K09869]
ABCG5 (101648537): ATP-binding cassette sub-family G member 5 [K05683]
ABCG8 (101646124): ATP-binding cassette sub-family G member 8 isoform X1 [K05684]
ABCB11 (101642968): LOW QUALITY PROTEIN: bile salt export pump [K05664]
ABCC2 (101640146): ATP-binding cassette sub-family C member 2 isoform X1 [K05666]
ABCG2 (101651354): broad substrate specificity ATP-binding cassette transporter ABCG2 [K05681]
CA2 (101660614): carbonic anhydrase 2 [K18245; EC 4.2.1.1]
SLC4A2 (101661174): anion exchange protein 2 isoform X2 [K13855]
ABCB1 (101645298): ATP-dependent translocase ABCB1 isoform X1 [K05658; EC 7.6.2.2]
ABCB4 (101638263): phosphatidylcholine translocator ABCB4 [K05659; EC 7.6.2.2]
SLC9A1 (101656593): sodium/hydrogen exchanger 1 [K05742]
SLC4A5 (101655912): electrogenic sodium bicarbonate cotransporter 4 [K13857]
ABCC3 (101645318): ATP-binding cassette sub-family C member 3 isoform X1 [K05667]
ABCC4 (101654427): ATP-binding cassette sub-family C member 4 isoform X1 [K05673]
SLC51A (101651807): organic solute transporter subunit alpha [K14360]
SLC51B (101647138): organic solute transporter subunit beta [K14361]
KCNN2 (101658994): small conductance calcium-activated potassium channel protein 2 [K04943]
101648541: sodium/potassium-transporting ATPase subunit alpha-4 [K01539; EC 7.2.2.13]
ATP1A3 (101651601): sodium/potassium-transporting ATPase subunit alpha-3 [K01539; EC 7.2.2.13]
ATP1A1 (101659884): sodium/potassium-transporting ATPase subunit alpha-1 [K01539; EC 7.2.2.13]
ATP1A2 (101648011): sodium/potassium-transporting ATPase subunit alpha-2 [K01539; EC 7.2.2.13]
ATP1B1 (101650239): sodium/potassium-transporting ATPase subunit beta-1 [K01540]
ATP1B2 (101656219): sodium/potassium-transporting ATPase subunit beta-2 [K01540]
ATP1B4 (101658188): protein ATP1B4 isoform X1 [K01540]
ATP1B3 (101663646): sodium/potassium-transporting ATPase subunit beta-3 [K01540]
FXYD2 (123520896): sodium/potassium-transporting ATPase subunit gamma isoform X1 [K01538]
SCTR (101663645): secretin receptor isoform X1 [K04588]
101654894: guanine nucleotide-binding protein G(s) subunit alpha [K04632]
101650626: neuroendocrine secretory protein 55 [K04632]
ADCY1 (101661014): adenylate cyclase type 1 [K08041; EC 4.6.1.1]
ADCY2 (101645045): adenylate cyclase type 2 [K08042; EC 4.6.1.1]
ADCY3 (101646509): adenylate cyclase type 3 [K08043; EC 4.6.1.1]
ADCY4 (101644952): adenylate cyclase type 4 isoform X1 [K08044; EC 4.6.1.1]
ADCY5 (101646822): adenylate cyclase type 5 [K08045; EC 4.6.1.1]
ADCY6 (101650470): adenylate cyclase type 6 isoform X1 [K08046; EC 4.6.1.1]
ADCY7 (101640587): LOW QUALITY PROTEIN: adenylate cyclase type 7 [K08047; EC 4.6.1.1]
ADCY8 (101652236): adenylate cyclase type 8 isoform X1 [K08048; EC 4.6.1.1]
ADCY9 (101662031): adenylate cyclase type 9 [K08049; EC 4.6.1.1]
PRKACB (101649991): cAMP-dependent protein kinase catalytic subunit beta isoform X1 [K04345; EC 2.7.11.11]
PRKACA (101645802): cAMP-dependent protein kinase catalytic subunit alpha isoform X2 [K04345; EC 2.7.11.11]
CFTR (101657112): cystic fibrosis transmembrane conductance regulator [K05031; EC 5.6.1.6]
SLC4A4 (101661715): electrogenic sodium bicarbonate cotransporter 1 isoform X1 [K13575]
AQP4 (101652505): aquaporin-4 isoform X1 [K09866]
AQP1 (101652282): aquaporin-1 isoform X2 [K09864]
SLC10A2 (101660678): ileal sodium/bile acid cotransporter [K14342]
101648539: sodium/glucose cotransporter 1-like [K14158]
SLC5A1 (101644113): sodium/glucose cotransporter 1 [K14158]
SLC9A3 (101640633): sodium/hydrogen exchanger 3 [K12040]
SLC2A1 (101659113): solute carrier family 2, facilitated glucose transporter member 1 [K07299]

Compounds on the reference map, across all species
H2O; CO2; Acetyl-CoA; 2-Oxoglutarate; D-Glucose; Glutathione; H+; Choline; Cholesterol; Potassium cation; HCO3-; Spermidine; L-Carnitine; Urate; Bilirubin; Folate; 3',5'-Cyclic AMP; Prostaglandin E2; Prostaglandin F2alpha; Cholic acid; Cl-; Cortisol; Spermine; Serotonin; Salicylate; Phospholipid; 3',5'-Cyclic GMP; Sodium cation; Carbonic acid; Aspirin; Ouabain; Etoposide; Thyroxine; Pravastatin; Glycocholate; Methotrexate; Acetylcholine; Leukotriene B4; Leukotriene C4; 6-Mercaptopurine; Triiodothyronine; Chenodeoxycholate; Cholesterol ester; Estrone 3-sulfate; 1-Methylnicotinamide; beta-D-Glucuronoside; Taurolithocholate sulfate; Dopamine; Lithocholic acid; Deoxycholic acid; Dehydroepiandrosterone sulfate; Taurocholate; Microcystin LR; Taurochenodeoxycholate; Glycochenodeoxycholate; Estradiol-17beta 3-glucuronide; Penicillin G; Thromboxane B2; Quinine; Tetracycline; Rifampicin; Acetaminophen; Aciclovir; Cefazolin; Ceftizoxime; Digoxin; Fexofenadine; Fluvastatin; Indinavir; Lamivudine; Metformin; Valacyclovir; Valproic acid; Vinblastine; Zalcitabine; Zidovudine; Ritonavir; Paclitaxel; Tetraethylammonium; 5-FU; Levofloxacin; Cerivastatin; Estradiol-17beta 3-sulfate; Phalloidin; Ochratoxin A; Topotecan; Docetaxel anhydrous; Glucuronosyletoposide; Adefovir; 1-Methyl-4-phenylpyridinium; Sulfobromophthalein; BQ 123; Cephaloridine; Saquinavir mesylate; Cholecystokinin-8; Morphine-6-glucuronide; Morphine-3-glucuronide

This pathway is Bile secretion - Echinops telfairi (small Madagascar hedgehog).
KEGG pathway etf04976
Class: Organismal Systems > Digestive system

Bile is a vital secretion, essential for digestion and absorption of fats and fat-soluble vitamins in the small intestine. Moreover, bile is an important route of elimination for excess cholesterol and many waste product, bilirubin, drugs and toxic compounds. Bile secretion depends on the function of membrane transport systems in hepatocytes and cholangiocytes and on the structural and functional integrity of the biliary tree. The hepatocytes generate the so-called primary bile in their canaliculi. Cholangiocytes modify the canalicular bile by secretory and reabsorptive processes as bile passes through the bile ducts. The main solutes in bile are bile acids, which stimulate bile secretion osmotically, as well as facilitate the intestinal absorption of dietary lipids by their detergent properties. Bile acids are also important signalling molecules. Through the activation of nuclear receptors, they regulate their own synthesis and transport rates.

Related pathways
Primary bile acid biosynthesis; Endocytosis; Tight junction; Fat digestion and absorption
